Alpha-ribazole biosynthesis in [Clostridium] symbiosum WAL-14163

Class: Nucleoside biosynthesis. Proteins placed by automatic annotation (unreviewed entries).

Sub-pathway: alpha-ribazole from 5,6-dimethylbenzimidazole
Step 1 of 2: nicotinate-nucleotide--dimethylbenzimidazole phosphoribosyltransferase (EC 2.4.2.21). Genes: HMPREF9474_01830 (E7GLN5)
  5,6-dimethylbenzimidazole + nicotinate beta-D-ribonucleotide = alpha-ribazole 5'-phosphate + nicotinate + H(+) [RHEA:11196]
